Aromatic Compound degradation in Flavobacterium soli DSM 19725
Subsystem of EMBL GEMs Flavobacterium soli DSM 19725, a genome-scale metabolic model of Flavobacterium soli DSM 19725. It holds 4 reactions and 2 genes.
The model file names no subsystems; reactions are grouped by the subsystem or pathway that their identifiers have in BiGG, VMH, KEGG or MetaCyc, so a group may be only a fragment of its pathway.

1. Benzoate CoA ligase, EC 6.2.1.25
   ATP + CoA + 4 H+ + Benzoate → AMP + Diphosphate + Benzoyl-CoA  (cytosol)
   Genes: WP_026704765.1

2. Succinyl:benzoate CoA transferase
   4 H+ + Succinyl-CoA + Benzoate ⇌ Succinate + Benzoyl-CoA  (cytosol)
   Genes: WP_026704003.1

3. Succinyl:4-hydroxybenzoate CoA transferase
   4-Hydroxybenzoate + Succinyl-CoA ⇌ Succinate + 4 hydroxybenoyl CoA  (cytosol)
   Genes: WP_026704003.1

4. 4-hydroxybenzoate--coenzyme A ligase, EC 6.2.1.27
   4-Hydroxybenzoate + ATP + CoA → AMP + Diphosphate + 4 hydroxybenoyl CoA  (cytosol)
   Genes: WP_026704765.1

Genes: WP_026704765.1, WP_026704003.1